# Solute transport > channels > MCU calcium uniporter complex

Organism: Chara braunii
Source: MapMan bin assignment (PLAZA 5.0)

Solute transport > channels > MCU calcium uniporter complex > channel component MCU (1):
CBR_g54779

Solute transport > channels > MCU calcium uniporter complex > regulator component MICU (1):
CBR_g4372

Identifier: 24.3.15
Parent bin: Solute transport > channels
Child terms with annotated genes: Solute transport > channels > MCU calcium uniporter complex > channel component MCU (1); Solute transport > channels > MCU calcium uniporter complex > regulator component MICU (1)
